Pathway: Fatty acid biosynthesis - Cupriavidus sp. USMAHM13
KEGG pathway ccup00061
Organism: Cupriavidus sp. USMAHM13 (Prokaryotes > Bacteria > Betaproteobacteria > Cupriavidus)
Derived from the reference map by orthology, which does not show that the pathway is active here.
Class: Metabolism > Lipid metabolism

Fatty acid biosynthesis, elongation (module M00083, complete in this genome):
1) Acetyl-[acyl-carrier protein] + Malonyl-[acyl-carrier protein] => Acetoacetyl-[acp]. Acetyl-[acyl-carrier protein] + Malonyl-[acyl-carrier protein] <=> Acetoacetyl-[acp] + CO2 + Acyl-carrier protein (R04355, EC 2.3.1.179, 2.3.1.41). Catalysed by 3-oxoacyl-[acyl-carrier-protein] synthase I: BKK81_26960, BKK81_28645; 3-oxoacyl-[acyl-carrier-protein] synthase II: BKK81_14640, BKK81_32450, BKK81_26975.
2) Acetoacetyl-[acp] <=> (3R)-3-Hydroxybutanoyl-[acyl-carrier protein]. (3R)-3-Hydroxybutanoyl-[acyl-carrier protein] + NADP+ <=> Acetoacetyl-[acp] + NADPH + H+ (R04533, EC 1.1.1.100). Catalysed by 3-oxoacyl-[acyl-carrier protein] reductase: fabG (BKK81_14650), BKK81_32255, BKK81_06380, BKK81_26970, fabG (BKK81_06865), BKK81_17220, BKK81_20320, BKK81_23185, BKK81_07400, BKK81_24830, BKK81_19015.
3) (3R)-3-Hydroxybutanoyl-[acyl-carrier protein] <=> But-2-enoyl-[acyl-carrier protein]. (3R)-3-Hydroxybutanoyl-[acyl-carrier protein] <=> But-2-enoyl-[acyl-carrier protein] + H2O (R04428, EC 4.2.1.59). Catalysed by 3-hydroxyacyl-[acyl-carrier-protein] dehydratase: BKK81_09790, BKK81_29020.
4) But-2-enoyl-[acyl-carrier protein] <=> Butyryl-[acp]. Butyryl-[acp] + NAD+ <=> But-2-enoyl-[acyl-carrier protein] + NADH + H+ (R04429, EC 1.3.1.9). Catalysed by enoyl-[acyl-carrier protein] reductase I: BKK81_14090, BKK81_05840; enoyl-[acyl-carrier protein] reductase / trans-2-enoyl-CoA reductase (NAD+): BKK81_31720. Alternatively: Butyryl-[acp] + NADP+ <=> But-2-enoyl-[acyl-carrier protein] + NADPH + H+ (R04430, EC 1.3.1.10). Catalysed by enoyl-[acyl-carrier protein] reductase I: BKK81_14090, BKK81_05840.
5) Butyryl-[acp] + Malonyl-[acyl-carrier protein] => 3-Oxohexanoyl-[acp]. Butyryl-[acp] + Malonyl-[acyl-carrier protein] <=> 3-Oxohexanoyl-[acp] + CO2 + Acyl-carrier protein (R04952, EC 2.3.1.179, 2.3.1.41). Catalysed by 3-oxoacyl-[acyl-carrier-protein] synthase I: BKK81_26960, BKK81_28645; 3-oxoacyl-[acyl-carrier-protein] synthase II: BKK81_14640, BKK81_32450, BKK81_26975.
6) 3-Oxohexanoyl-[acp] <=> (3R)-3-Hydroxyhexanoyl-[acyl-carrier protein]. (3R)-3-Hydroxyhexanoyl-[acyl-carrier protein] + NADP+ <=> 3-Oxohexanoyl-[acp] + NADPH + H+ (R04953, EC 1.1.1.100). Catalysed by 3-oxoacyl-[acyl-carrier protein] reductase: fabG, BKK81_32255, BKK81_06380, BKK81_26970, BKK81_17220, BKK81_20320, BKK81_23185, BKK81_07400, BKK81_24830, BKK81_19015.
7) (3R)-3-Hydroxyhexanoyl-[acyl-carrier protein] <=> trans-Hex-2-enoyl-[acp]. (3R)-3-Hydroxyhexanoyl-[acyl-carrier protein] <=> trans-Hex-2-enoyl-[acp] + H2O (R04954, EC 4.2.1.59). Catalysed by 3-hydroxyacyl-[acyl-carrier-protein] dehydratase: BKK81_09790, BKK81_29020.
8) trans-Hex-2-enoyl-[acp] <=> Hexanoyl-[acp]. Hexanoyl-[acp] + NAD+ <=> trans-Hex-2-enoyl-[acp] + NADH + H+ (R04955, EC 1.3.1.9). Catalysed by enoyl-[acyl-carrier protein] reductase I: BKK81_14090, BKK81_05840; enoyl-[acyl-carrier protein] reductase / trans-2-enoyl-CoA reductase (NAD+): BKK81_31720. Alternatively: Hexanoyl-[acp] + NADP+ <=> trans-Hex-2-enoyl-[acp] + NADPH + H+ (R04956, EC 1.3.1.10). Catalysed by enoyl-[acyl-carrier protein] reductase I: BKK81_14090, BKK81_05840.
9) Hexanoyl-[acp] + Malonyl-[acyl-carrier protein] => 3-Oxooctanoyl-[acp]. Hexanoyl-[acp] + Malonyl-[acyl-carrier protein] <=> 3-Oxooctanoyl-[acp] + CO2 + Acyl-carrier protein (R04957, EC 2.3.1.179, 2.3.1.41). Catalysed by 3-oxoacyl-[acyl-carrier-protein] synthase I: BKK81_26960, BKK81_28645; 3-oxoacyl-[acyl-carrier-protein] synthase II: BKK81_14640, BKK81_32450, BKK81_26975.
10) 3-Oxooctanoyl-[acp] <=> (3R)-3-Hydroxyoctanoyl-[acyl-carrier protein]. (3R)-3-Hydroxyoctanoyl-[acyl-carrier protein] + NADP+ <=> 3-Oxooctanoyl-[acp] + NADPH + H+ (R04536, EC 1.1.1.100). Catalysed by 3-oxoacyl-[acyl-carrier protein] reductase: fabG, BKK81_32255, BKK81_06380, BKK81_26970, BKK81_17220, BKK81_20320, BKK81_23185, BKK81_07400, BKK81_24830, BKK81_19015.
11) (3R)-3-Hydroxyoctanoyl-[acyl-carrier protein] <=> trans-Oct-2-enoyl-[acp]. (3R)-3-Hydroxyoctanoyl-[acyl-carrier protein] <=> trans-Oct-2-enoyl-[acp] + H2O (R04537, EC 4.2.1.59). Catalysed by 3-hydroxyacyl-[acyl-carrier-protein] dehydratase: BKK81_09790, BKK81_29020.
12) trans-Oct-2-enoyl-[acp] <=> Octanoyl-[acp]. Octanoyl-[acp] + NAD+ <=> trans-Oct-2-enoyl-[acp] + NADH + H+ (R04958, EC 1.3.1.9). Catalysed by enoyl-[acyl-carrier protein] reductase I: BKK81_14090, BKK81_05840; enoyl-[acyl-carrier protein] reductase / trans-2-enoyl-CoA reductase (NAD+): BKK81_31720. Alternatively: Octanoyl-[acp] + NADP+ <=> trans-Oct-2-enoyl-[acp] + NADPH + H+ (R04959, EC 1.3.1.10). Catalysed by enoyl-[acyl-carrier protein] reductase I: BKK81_14090, BKK81_05840.
13) Octanoyl-[acp] + Malonyl-[acyl-carrier protein] => 3-Oxodecanoyl-[acp]. Octanoyl-[acp] + Malonyl-[acyl-carrier protein] <=> 3-Oxodecanoyl-[acp] + CO2 + Acyl-carrier protein (R04960, EC 2.3.1.179, 2.3.1.41). Catalysed by 3-oxoacyl-[acyl-carrier-protein] synthase I: BKK81_26960, BKK81_28645; 3-oxoacyl-[acyl-carrier-protein] synthase II: BKK81_14640, BKK81_32450, BKK81_26975.
14) 3-Oxodecanoyl-[acp] <=> (3R)-3-Hydroxydecanoyl-[acyl-carrier protein]. (3R)-3-Hydroxydecanoyl-[acyl-carrier protein] + NADP+ <=> 3-Oxodecanoyl-[acp] + NADPH (R04534, EC 1.1.1.100). Catalysed by 3-oxoacyl-[acyl-carrier protein] reductase: fabG, BKK81_32255, BKK81_06380, BKK81_26970, BKK81_17220, BKK81_20320, BKK81_23185, BKK81_07400, BKK81_24830, BKK81_19015.
15) (3R)-3-Hydroxydecanoyl-[acyl-carrier protein] <=> trans-Dec-2-enoyl-[acp]. (3R)-3-Hydroxydecanoyl-[acyl-carrier protein] <=> trans-Dec-2-enoyl-[acp] + H2O (R04535, EC 4.2.1.59). Catalysed by 3-hydroxyacyl-[acyl-carrier-protein] dehydratase: BKK81_09790, BKK81_29020.
16) trans-Dec-2-enoyl-[acp] <=> Decanoyl-[acp]. Decanoyl-[acp] + NAD+ <=> trans-Dec-2-enoyl-[acp] + NADH + H+ (R04961, EC 1.3.1.9). Catalysed by enoyl-[acyl-carrier protein] reductase I: BKK81_14090, BKK81_05840; enoyl-[acyl-carrier protein] reductase / trans-2-enoyl-CoA reductase (NAD+): BKK81_31720. Alternatively: Decanoyl-[acp] + NADP+ <=> trans-Dec-2-enoyl-[acp] + NADPH + H+ (R04962, EC 1.3.1.10). Catalysed by enoyl-[acyl-carrier protein] reductase I: BKK81_14090, BKK81_05840.
17) Decanoyl-[acp] + Malonyl-[acyl-carrier protein] => 3-Oxododecanoyl-[acp]. Decanoyl-[acp] + Malonyl-[acyl-carrier protein] <=> 3-Oxododecanoyl-[acp] + CO2 + Acyl-carrier protein (R04963, EC 2.3.1.179, 2.3.1.41). Catalysed by 3-oxoacyl-[acyl-carrier-protein] synthase I: BKK81_26960, BKK81_28645; 3-oxoacyl-[acyl-carrier-protein] synthase II: BKK81_14640, BKK81_32450, BKK81_26975.
18) 3-Oxododecanoyl-[acp] <=> (3R)-3-Hydroxydodecanoyl-[acyl-carrier protein]. (3R)-3-Hydroxydodecanoyl-[acyl-carrier protein] + NADP+ <=> 3-Oxododecanoyl-[acp] + NADPH + H+ (R04964, EC 1.1.1.100). Catalysed by 3-oxoacyl-[acyl-carrier protein] reductase: fabG, BKK81_32255, BKK81_06380, BKK81_26970, BKK81_17220, BKK81_20320, BKK81_23185, BKK81_07400, BKK81_24830, BKK81_19015.
19) (3R)-3-Hydroxydodecanoyl-[acyl-carrier protein] <=> trans-Dodec-2-enoyl-[acp]. (3R)-3-Hydroxydodecanoyl-[acyl-carrier protein] <=> trans-Dodec-2-enoyl-[acp] + H2O (R04965, EC 4.2.1.59). Catalysed by 3-hydroxyacyl-[acyl-carrier-protein] dehydratase: BKK81_09790, BKK81_29020.
20) trans-Dodec-2-enoyl-[acp] <=> Dodecanoyl-[acyl-carrier protein]. Dodecanoyl-[acyl-carrier protein] + NAD+ <=> trans-Dodec-2-enoyl-[acp] + NADH + H+ (R04724, EC 1.3.1.9). Catalysed by enoyl-[acyl-carrier protein] reductase I: BKK81_14090, BKK81_05840; enoyl-[acyl-carrier protein] reductase / trans-2-enoyl-CoA reductase (NAD+): BKK81_31720. Alternatively: Dodecanoyl-[acyl-carrier protein] + NADP+ <=> trans-Dodec-2-enoyl-[acp] + NADPH + H+ (R04725, EC 1.3.1.10). Catalysed by enoyl-[acyl-carrier protein] reductase I: BKK81_14090, BKK81_05840.
21) Dodecanoyl-[acyl-carrier protein] + Malonyl-[acyl-carrier protein] => 3-Oxotetradecanoyl-[acp]. Dodecanoyl-[acyl-carrier protein] + Malonyl-[acyl-carrier protein] <=> 3-Oxotetradecanoyl-[acp] + CO2 + Acyl-carrier protein (R04726, EC 2.3.1.179, 2.3.1.41). Catalysed by 3-oxoacyl-[acyl-carrier-protein] synthase I: BKK81_26960, BKK81_28645; 3-oxoacyl-[acyl-carrier-protein] synthase II: BKK81_14640, BKK81_32450, BKK81_26975.
22) 3-Oxotetradecanoyl-[acp] <=> (3R)-3-Hydroxytetradecanoyl-[acyl-carrier protein]. (3R)-3-Hydroxytetradecanoyl-[acyl-carrier protein] + NADP+ <=> 3-Oxotetradecanoyl-[acp] + NADPH + H+ (R04566, EC 1.1.1.100). Catalysed by 3-oxoacyl-[acyl-carrier protein] reductase: fabG, BKK81_32255, BKK81_06380, BKK81_26970, BKK81_17220, BKK81_20320, BKK81_23185, BKK81_07400, BKK81_24830, BKK81_19015.
23) (3R)-3-Hydroxytetradecanoyl-[acyl-carrier protein] <=> trans-Tetradec-2-enoyl-[acp]. (3R)-3-Hydroxytetradecanoyl-[acyl-carrier protein] <=> trans-Tetradec-2-enoyl-[acp] + H2O (R04568, EC 4.2.1.59). Catalysed by 3-hydroxyacyl-[acyl-carrier-protein] dehydratase: BKK81_09790, BKK81_29020.
24) trans-Tetradec-2-enoyl-[acp] <=> Tetradecanoyl-[acp]. Tetradecanoyl-[acp] + NAD+ <=> trans-Tetradec-2-enoyl-[acp] + NADH + H+ (R04966, EC 1.3.1.9). Catalysed by enoyl-[acyl-carrier protein] reductase I: BKK81_14090, BKK81_05840; enoyl-[acyl-carrier protein] reductase / trans-2-enoyl-CoA reductase (NAD+): BKK81_31720. Alternatively: Tetradecanoyl-[acp] + NADP+ <=> trans-Tetradec-2-enoyl-[acp] + NADPH + H+ (R04967, EC 1.3.1.10). Catalysed by enoyl-[acyl-carrier protein] reductase I: BKK81_14090, BKK81_05840.
25) Tetradecanoyl-[acp] + Malonyl-[acyl-carrier protein] => 3-Oxohexadecanoyl-[acp]. Tetradecanoyl-[acp] + Malonyl-[acyl-carrier protein] <=> 3-Oxohexadecanoyl-[acp] + CO2 + Acyl-carrier protein (R04968, EC 2.3.1.179, 2.3.1.41). Catalysed by 3-oxoacyl-[acyl-carrier-protein] synthase I: BKK81_26960, BKK81_28645; 3-oxoacyl-[acyl-carrier-protein] synthase II: BKK81_14640, BKK81_32450, BKK81_26975.
26) 3-Oxohexadecanoyl-[acp] <=> (3R)-3-Hydroxypalmitoyl-[acyl-carrier protein]. (3R)-3-Hydroxypalmitoyl-[acyl-carrier protein] + NADP+ <=> 3-Oxohexadecanoyl-[acp] + NADPH + H+ (R04543, EC 1.1.1.100). Catalysed by 3-oxoacyl-[acyl-carrier protein] reductase: fabG, BKK81_32255, BKK81_06380, BKK81_26970, BKK81_17220, BKK81_20320, BKK81_23185, BKK81_07400, BKK81_24830, BKK81_19015.
27) (3R)-3-Hydroxypalmitoyl-[acyl-carrier protein] <=> trans-Hexadec-2-enoyl-[acp]. (3R)-3-Hydroxypalmitoyl-[acyl-carrier protein] <=> trans-Hexadec-2-enoyl-[acp] + H2O (R04544, EC 4.2.1.59). Catalysed by 3-hydroxyacyl-[acyl-carrier-protein] dehydratase: BKK81_09790, BKK81_29020.
28) trans-Hexadec-2-enoyl-[acp] <=> Hexadecanoyl-[acp]. Hexadecanoyl-[acp] + NAD+ <=> trans-Hexadec-2-enoyl-[acp] + NADH + H+ (R04969, EC 1.3.1.9). Catalysed by enoyl-[acyl-carrier protein] reductase I: BKK81_14090, BKK81_05840; enoyl-[acyl-carrier protein] reductase / trans-2-enoyl-CoA reductase (NAD+): BKK81_31720. Alternatively: Hexadecanoyl-[acp] + NADP+ <=> trans-Hexadec-2-enoyl-[acp] + NADPH + H+ (R04970, EC 1.3.1.10). Catalysed by enoyl-[acyl-carrier protein] reductase I: BKK81_14090, BKK81_05840.

Fatty acid biosynthesis, initiation (module M00082, complete in this genome):
1) Acetyl-CoA <=> Malonyl-CoA. ATP + Acetyl-CoA + HCO3- <=> ADP + Orthophosphate + Malonyl-CoA (R00742, EC 6.4.1.2). Catalysed by acetyl-CoA carboxylase, biotin carboxylase subunit: BKK81_17260; acetyl-CoA carboxylase carboxyl transferase subunit alpha: BKK81_08980; acetyl-CoA carboxylase carboxyl transferase subunit beta: BKK81_14835; acetyl-CoA carboxylase biotin carboxyl carrier protein: BKK81_17255, BKK81_23995, BKK81_03565; acetyl-CoA/propionyl-CoA/long-chain acyl-CoA carboxylase, biotin carboxylase, biotin carboxyl carrier protein: BKK81_12305.
2) Malonyl-CoA => Malonyl-[acyl-carrier protein]. Malonyl-CoA + Acyl-carrier protein <=> CoA + Malonyl-[acyl-carrier protein] (R01626, EC 2.3.1.39). Catalysed by [acyl-carrier-protein] S-malonyltransferase: BKK81_14655.
3) From the substrate of step 1: Acetyl-CoA => Acetyl-[acyl-carrier protein]. Reaction R01624. No gene is listed for this step.
4) Acetyl-[acyl-carrier protein] + Malonyl-[acyl-carrier protein] => Acetoacetyl-[acp]. Reaction R04355 (BKK81_26960, BKK81_28645, BKK81_14640, BKK81_32450, BKK81_26975), as in step 1 of module M00083.
Alternative to steps 3-4: Acetyl-CoA + Malonyl-[acyl-carrier protein] => Acetoacetyl-[acp]. Acetyl-CoA + Malonyl-[acyl-carrier protein] <=> Acetoacetyl-[acp] + CoA + CO2 (R10707, EC 2.3.1.180). Catalysed by 3-oxoacyl-[acyl-carrier-protein] synthase III: BKK81_14660.

Further reactions:
Hexadecanoic acid => Palmitoyl-CoA. ATP + Hexadecanoic acid + CoA <=> AMP + Palmitoyl-CoA + Diphosphate (R01280, EC 6.2.1.3). Catalysed by long-chain-fatty-acid---CoA ligase: BKK81_17645, BKK81_03875, BKK81_18280, BKK81_08345, BKK81_30420, BKK81_30750, BKK81_30825, BKK81_33775, BKK81_18915, BKK81_06375, BKK81_08360, BKK81_17655, BKK81_22195.
Acyl-[acyl-carrier protein] + Malonyl-[acyl-carrier protein] => 3-Oxoacyl-[acyl-carrier protein]. Acyl-[acyl-carrier protein] + Malonyl-[acyl-carrier protein] <=> 3-Oxoacyl-[acyl-carrier protein] + CO2 + Acyl-carrier protein (R02768, EC 2.3.1.179, 2.3.1.41). Catalysed by 3-oxoacyl-[acyl-carrier-protein] synthase I: BKK81_26960, BKK81_28645; 3-oxoacyl-[acyl-carrier-protein] synthase II: BKK81_14640, BKK81_32450, BKK81_26975.
3-Oxoacyl-[acyl-carrier protein] <=> (3R)-3-Hydroxyacyl-[acyl-carrier protein]. (3R)-3-Hydroxyacyl-[acyl-carrier protein] + NADP+ <=> 3-Oxoacyl-[acyl-carrier protein] + NADPH + H+ (R02767, EC 1.1.1.100). Catalysed by 3-oxoacyl-[acyl-carrier protein] reductase: fabG, BKK81_32255, BKK81_06380, BKK81_26970, BKK81_17220, BKK81_20320, BKK81_23185, BKK81_07400, BKK81_24830, BKK81_19015.
(3R)-3-Hydroxyacyl-[acyl-carrier protein] <=> trans-2,3-Dehydroacyl-[acyl-carrier protein]. (3R)-3-Hydroxyacyl-[acyl-carrier protein] <=> trans-2,3-Dehydroacyl-[acyl-carrier protein] + H2O (R10208, EC 4.2.1.59). Catalysed by 3-hydroxyacyl-[acyl-carrier-protein] dehydratase: BKK81_09790, BKK81_29020.
trans-2,3-Dehydroacyl-[acyl-carrier protein] <=> Acyl-[acyl-carrier protein]. Acyl-[acyl-carrier protein] + NAD+ <=> trans-2,3-Dehydroacyl-[acyl-carrier protein] + NADH + H+ (R01403, EC 1.3.1.9). Catalysed by enoyl-[acyl-carrier protein] reductase I: BKK81_14090, BKK81_05840; enoyl-[acyl-carrier protein] reductase / trans-2-enoyl-CoA reductase (NAD+): BKK81_31720.
trans-2,3-Dehydroacyl-[acyl-carrier protein] <=> Acyl-[acyl-carrier protein]. Acyl-[acyl-carrier protein] + NADP+ <=> trans-2,3-Dehydroacyl-[acyl-carrier protein] + NADPH + H+ (R01404, EC 1.3.1.10). Catalysed by enoyl-[acyl-carrier protein] reductase I: BKK81_14090, BKK81_05840.
Hexadecanoyl-[acp] + Malonyl-[acyl-carrier protein] => 3-Oxostearoyl-[acp]. Hexadecanoyl-[acp] + Malonyl-[acyl-carrier protein] <=> 3-Oxostearoyl-[acp] + Acyl-carrier protein + CO2 (R07762, EC 2.3.1.179, 2.3.1.41). Catalysed by 3-oxoacyl-[acyl-carrier-protein] synthase I: BKK81_26960, BKK81_28645; 3-oxoacyl-[acyl-carrier-protein] synthase II: BKK81_14640, BKK81_32450, BKK81_26975.
3-Oxostearoyl-[acp] <=> (3R)-3-Hydroxyoctadecanoyl-[acyl-carrier protein]. 3-Oxostearoyl-[acp] + NADPH + H+ <=> (3R)-3-Hydroxyoctadecanoyl-[acyl-carrier protein] + NADP+ (R07763, EC 1.1.1.100). Catalysed by 3-oxoacyl-[acyl-carrier protein] reductase: fabG, BKK81_32255, BKK81_06380, BKK81_26970, BKK81_17220, BKK81_20320, BKK81_23185, BKK81_07400, BKK81_24830, BKK81_19015.
(3R)-3-Hydroxyoctadecanoyl-[acyl-carrier protein] <=> (2E)-Octadecenoyl-[acp]. (3R)-3-Hydroxyoctadecanoyl-[acyl-carrier protein] <=> (2E)-Octadecenoyl-[acp] + H2O (R07764, EC 2.3.1.-, 4.2.1.-). Catalysed by 3-hydroxyacyl-[acyl-carrier-protein] dehydratase: BKK81_09790, BKK81_29020.
(2E)-Octadecenoyl-[acp] <=> Octadecanoyl-[acyl-carrier protein]. (2E)-Octadecenoyl-[acp] + NADH + H+ <=> Octadecanoyl-[acyl-carrier protein] + NAD+ (R07765, EC 1.3.1.9). Catalysed by enoyl-[acyl-carrier protein] reductase I: BKK81_14090, BKK81_05840.
Long-chain fatty acid => Long-chain acyl-CoA. ATP + Long-chain fatty acid + CoA <=> AMP + Diphosphate + Long-chain acyl-CoA (R00390, EC 6.2.1.3). Catalysed by long-chain-fatty-acid---CoA ligase: BKK81_17645, BKK81_03875, BKK81_18280, BKK81_08345, BKK81_30420, BKK81_30750, BKK81_30825, BKK81_33775, BKK81_18915, BKK81_06375, BKK81_08360, BKK81_17655, BKK81_22195.

Compounds on the reference map, across all species:
Acetyl-CoA; Malonyl-CoA; Palmitoyl-CoA; Acyl-[acyl-carrier protein]; Acyl-carrier protein; Hexadecanoic acid; Malonate; Long-chain fatty acid; 3-Oxoacyl-[acyl-carrier protein]; trans-2,3-Dehydroacyl-[acyl-carrier protein]; (9Z)-Octadecenoic acid; Oleoyl-[acyl-carrier protein]; Malonyl-[acyl-carrier protein]; (3R)-3-Hydroxyacyl-[acyl-carrier protein]; Octadecanoic acid; Decanoic acid; Dodecanoic acid; Long-chain acyl-CoA; Acetyl-[acyl-carrier protein]; Octadecanoyl-[acyl-carrier protein]; cis-Dec-3-enoyl-[acp]; But-2-enoyl-[acyl-carrier protein]; (3R)-3-Hydroxybutanoyl-[acyl-carrier protein]; (3R)-3-Hydroxydecanoyl-[acyl-carrier protein]; (3R)-3-Hydroxyoctanoyl-[acyl-carrier protein]; (3R)-3-Hydroxypalmitoyl-[acyl-carrier protein]; (3R)-3-Hydroxytetradecanoyl-[acyl-carrier protein]; Dodecanoyl-[acyl-carrier protein]; Acetoacetyl-[acp]; Butyryl-[acp]; 3-Oxohexanoyl-[acp]; (3R)-3-Hydroxyhexanoyl-[acyl-carrier protein]; trans-Hex-2-enoyl-[acp]; Hexanoyl-[acp]; 3-Oxooctanoyl-[acp]; trans-Oct-2-enoyl-[acp]; Octanoyl-[acp]; 3-Oxodecanoyl-[acp]; trans-Dec-2-enoyl-[acp]; Decanoyl-[acp]; 3-Oxododecanoyl-[acp]; (3R)-3-Hydroxydodecanoyl-[acyl-carrier protein]; trans-Dodec-2-enoyl-[acp]; 3-Oxotetradecanoyl-[acp]; trans-Tetradec-2-enoyl-[acp]; Tetradecanoyl-[acp]; 3-Oxohexadecanoyl-[acp]; trans-Hexadec-2-enoyl-[acp]; Hexadecanoyl-[acp]; Octanoic acid; Tetradecanoic acid; (9Z)-Hexadecenoic acid; 3-Oxostearoyl-[acp]; (3R)-3-Hydroxyoctadecanoyl-[acyl-carrier protein]; (2E)-Octadecenoyl-[acp]; Hexadecenoyl-[acyl-carrier protein]; Long-chain acyl-[acyl-carrier protein]; n-7 Unsaturated acyl-[acyl-carrier protein]

Modules complete in this genome:
beta-Oxidation, acyl-CoA synthesis (M00086)
Fatty acid biosynthesis, initiation (M00082)
Fatty acid biosynthesis, elongation (M00083)

Related pathways:
Citrate cycle (TCA cycle); Fatty acid degradation; beta-Alanine metabolism; Glycerolipid metabolism; Glycerophospholipid metabolism; Pyruvate metabolism; Lipoic acid metabolism
